Purine nucleoside salvage in Mycolicibacterium diernhoferi

Class: Purine metabolism. Proteins placed by automatic annotation (unreviewed entries).

Member: purine-nucleoside phosphorylase (EC 2.4.2.1). Genes: CRI78_25505 (A0A1Q4H4I3)
  a purine 2'-deoxy-D-ribonucleoside + phosphate = a purine nucleobase + 2-deoxy-alpha-D-ribose 1-phosphate [RHEA:36431]
